Organism: Cyanidioschyzon merolae
Source: MapMan bin assignment (Mercator4 X4, Ensembl Plants 39)

Genes assigned to this bin (1):
- CYME_CMF083C (adaptor-related protein complex 1, gamma subunit)

MapMan bin: Vesicle trafficking > clathrin coated vesicle (CCV) machinery > AP-1 trans-Golgi network cargo adaptor complex > AP1G large gamma subunit
Identifier: 22.1.2.1
Parent bin: Vesicle trafficking > clathrin coated vesicle (CCV) machinery > AP-1 trans-Golgi network cargo adaptor complex
